guanosine nucleotides degradation I

Organism: Oryza meridionalis
Source: OmeridionalisCyc enzyme list, placed on PMN pathways by enzyme name (computationally predicted pathway/genome database)

Identifier: PWY-6607
Pathway class: Guanosine Nucleotide Degradation
Part of: superpathway of guanosine nucleotides degradation (plants)
Evidence in the reference record: computational

Summary (from the reference record of this pathway):
General Background The distinction between nucleoside degradation and salvage is not always straight forward. A general rule is that degradation pathways start with the nucleotide forms and convert them to simpler forms, eventually leading to complete mineralization, while salvage pathways start with either the nucleoside or the free base form, and convert those to the nucleotide forms. Nucleotide recycling is achieved by a combination of both types - a nucleotide is partially degraded via a degradation pathway, but the products are shuttled into a salvage pathway rather then towrds complete mineralization. About This Pathway In most plants, purine nucleotides are completely degraded to CO2 and ammonia via the ureides S-allantoin and allantoate. This degradation proceeds via the intermediates xanthine and urate. The initial step of GMP degradation in this pathway is the conversion of GMP to guanosine, which is degraded to xanthine via xanthosine. A different route from guanosine to xanthine is described in pathway guanosine nucleotides degradation II. Studies in tea leaves and cultured Catharanthus roseus cells showed that guanosine deaminase activity was much higher than that of guanine deaminase, indicating that degradation of GMP via the pathway depicted here is likely to be the major route in this plant. However, the guanosine deaminase enzymatic activity has not been reported from other sources. Regardless of the exact steps leading to its formation, xanthine is converted to urate by xanthine dehydrogenase [PMID 14726515], and the latter is converted to S-allantoin as described in urate degradation to allantoin.

Reaction steps:
1. GMP + H2O => guanosine + phosphate (EC 3.1.3.5; RXN-7609)
   no enzyme is linked to this step in the database
2. H+ + H2O + guanosine => ammonium + xanthosine (EC 3.5.4.15; GUANOSINE-DEAMINASE-RXN)
   no enzyme is linked to this step in the database
3. xanthosine + H2O => D-ribofuranose + xanthine (EC 3.2.2.1; RXN0-363)
   no enzyme is linked to this step in the database
4. xanthine + NAD+ + H2O <=> urate + NADH + H+ (EC 1.17.1.4; RXN0-901)
   enzyme: xanthine:NAD+ oxidoreductase, encoded by OMERI02G27720

Genes (1): OMERI02G27720
